MapMan bin: Protein translocation > chloroplast > outer envelope TOC translocation system > translocation channel (Toc75-III)
Species: Lactuca sativa
Database: MapMan bin assignment (PLAZA 5.0)
Identifier: 23.1.2.1
Parent bin: Protein translocation > chloroplast > outer envelope TOC translocation system

Genes assigned to this bin (1):
- Lsat_1_v5_gn_5_169481
